Pyruvate fermentation in Clostridium sartagoforme

Class: Fermentation. Proteins placed by automatic annotation (unreviewed entries).

Sub-pathway: formate from pyruvate
Step 1 of 1: formate C-acetyltransferase (EC 2.3.1.54). Genes: pflB (E5347_12845, A0A4S2DK77)
  formate + acetyl-CoA = pyruvate + CoA [RHEA:11844]
